# Type II diabetes mellitus - Rhinopithecus bieti (black snub-nosed monkey)
KEGG pathway rbb04930
Organism: Rhinopithecus bieti (black snub-nosed monkey) (Eukaryotes > Animals > Mammals > Primates)
Genes are placed on KEGG's reference pathway by orthology. The organism may not use every step.
Class: Human Diseases > Endocrine and metabolic disease

Insulin resistance is strongly associated with type II diabetes. "Diabetogenic" factors including FFA, TNFalpha and cellular stress induce insulin resistance through inhibition of IRS1 functions. Serine/threonine phosphorylation, interaction with SOCS, regulation of the expression, modification of the cellular localization, and degradation represent the molecular mechanisms stimulated by them. Various kinases (ERK, JNK, IKKbeta, PKCzeta, PKCtheta and mTOR) are involved in this process. The development of type II diabetes requires impaired beta-cell function. Chronic hyperglycemia has been shown to induce multiple defects in beta-cells. Hyperglycemia has been proposed to lead to large amounts of reactive oxygen species (ROS) in beta-cells, with subsequent damage to cellular components including PDX-1. Loss of PDX-1, a critical regulator of insulin promoter activity, has also been proposed as an important mechanism leading to beta-cell dysfunction. Although there is little doubt as to the importance of genetic factors in type II diabetes, genetic analysis is difficult due to complex interaction among multiple susceptibility genes and between genetic and environmental factors. Genetic studies have therefore given very diverse results. Kir6.2 and IRS are two of the candidate genes. It is known that Kir6.2 and IRS play central roles in insulin secretion and insulin signal transmission, respectively.

## Interactions and regulation (reference wiring, genes placed by orthology)
* Key: -> activation, -| inhibition, => induced expression, =| repressed expression, --- binding, -+- dissociation, ..> indirect effect, -/- lost interaction, ... state change.
* ADIPOQ ..> SLC2A4
* INS -> INSR
* INSR -> IRS1; IRS1/IRS2/IRS4
* INSR ..> MAPK3/MAPK1
* IRS1/IRS2/IRS4 -> PIK3CA group (PIK3CA, PIK3CD, PIK3CB, PIK3R2, PIK3R3, PIK3R1)
* PIK3CA group ..> SLC2A4; MTOR; PRKCZ
* PRKCZ -| IRS1/IRS2/IRS4 (phosphorylation)
* MTOR -| IRS1/IRS2/IRS4 (phosphorylation)
* IRS1 -> PIK3CA group
* MAPK3/MAPK1 ..> IRS1/IRS2/IRS4
* TNF ..> IKBKB; MAPK9/MAPK10/MAPK8; MTOR
* MAPK9/MAPK10/MAPK8 -| IRS1/IRS2/IRS4 (phosphorylation)
* MAPK9/MAPK10/MAPK8 is linked to Fatty acid (relation type not given)
* IKBKB -| IRS1/IRS2/IRS4 (phosphorylation)
* IKBKB is linked to Fatty acid (relation type not given)
* SOCS1 group (SOCS1, SOCS2, SOCS3, SOCS4) -| IRS1/IRS2/IRS4; INSR
* PRKCE/PRKCD -| IRS1/IRS2/IRS4 (phosphorylation)
* PRKCE/PRKCD is linked to D-Glucose (relation type not given)
* PDX1 => INS
* ABCC8 is linked to ATP (relation type not given)
* ABCC8 ..> CACNA1A group (CACNA1A, CACNA1B, CACNA1C, CACNA1D, CACNA1G, 108512687 [CACNA1E])
* CACNA1A group is linked to INS via Calcium cation
* KCNJ11 is linked to ATP and Potassium cation (relation type not given)
* KCNJ11 ..> CACNA1A group
* MAFA => INS
* SLC2A2 is linked to D-Glucose (relation type not given)
* HK1 group (HK1, HKDC1, HK2, HK3, GCK) is linked to D-Glucose (relation type not given)
* HK1 group ..> PKM/PKLR
* PKM/PKLR is linked to Pyruvate (relation type not given)

## Genes
* 108512687: voltage-dependent R-type calcium channel subunit alpha-1E [K04852]
* PDX1 (108512909): pancreas/duodenum homeobox protein 1 [K07594]
* SLC2A4 (108514300): solute carrier family 2, facilitated glucose transporter member 4 [K07191]
* SLC2A2 (108515004): solute carrier family 2, facilitated glucose transporter member 2 [K07593]
* CACNA1D (108515198): voltage-dependent L-type calcium channel subunit alpha-1D isoform X1 [K04851]
* PRKCD (108515204): protein kinase C delta type isoform X1 [K06068; EC 2.7.11.13]
* CACNA1G (108516476): voltage-dependent T-type calcium channel subunit alpha-1G isoform X1 [K04854]
* SOCS3 (108517203): suppressor of cytokine signaling 3 [K04696]
* MAPK9 (108517508): mitogen-activated protein kinase 9 isoform X1 [K04440; EC 2.7.11.24]
* TNF (108520255): tumor necrosis factor isoform X1 [K03156]
* MAPK10 (108521141): mitogen-activated protein kinase 10 isoform X1 [K04440; EC 2.7.11.24]
* PRKCE (108522504): protein kinase C epsilon type isoform X1 [K18050; EC 2.7.11.13]
* CACNA1C (108522695): voltage-dependent L-type calcium channel subunit alpha-1C isoform X1 [K04850]
* MAPK3 (108523695): mitogen-activated protein kinase 3 isoform X1 [K04371; EC 2.7.11.24]
* MAFA (108525284): transcription factor MafA [K07595]
* PKLR (108526846): pyruvate kinase PKLR isoform X1 [K12406; EC 2.7.1.40]
* IRS2 (108527055): insulin receptor substrate 2 [K07187]
* SOCS2 (108527232): suppressor of cytokine signaling 2 [K04695]
* KCNJ11 (108528224): ATP-sensitive inward rectifier potassium channel 11 [K05004]
* ABCC8 (108528235): ATP-binding cassette sub-family C member 8 isoform X1 [K05032]
* HK1 (108530364): hexokinase-1 isoform X1 [K00844; EC 2.7.1.1]
* HKDC1 (108530366): putative hexokinase HKDC1 isoform X1 [K00844; EC 2.7.1.1]
* ADIPOQ (108530435): adiponectin [K07296]
* SOCS4 (108530661): suppressor of cytokine signaling 4 [K04697]
* HK2 (108531690): hexokinase-2 isoform X1 [K00844; EC 2.7.1.1]
* PIK3CA (108532960): LOW QUALITY PROTEIN: phosphatidylinositol 4,5-bisphosphate 3-kinase catalytic subunit alpha isoform [K00922; EC 2.7.1.153]
* PIK3R2 (108534276): phosphatidylinositol 3-kinase regulatory subunit beta [K02649]
* INSR (108534554): LOW QUALITY PROTEIN: insulin receptor [K04527; EC 2.7.10.1]
* PIK3R3 (108535636): phosphatidylinositol 3-kinase regulatory subunit gamma isoform X1 [K02649]
* PRKCZ (108536030): protein kinase C zeta type isoform X1 [K18952; EC 2.7.11.13]
* MAPK1 (108536070): mitogen-activated protein kinase 1 [K04371; EC 2.7.11.24]
* MAPK8 (108537794): mitogen-activated protein kinase 8 [K04440; EC 2.7.11.24]
* IRS1 (108538753): insulin receptor substrate 1 [K16172]
* INS (108539226): insulin isoform X1 [K04526]
* PIK3CD (108539355): phosphatidylinositol 4,5-bisphosphate 3-kinase catalytic subunit delta isoform isoform X1 [K00922; EC 2.7.1.153]
* MTOR (108539366): serine/threonine-protein kinase mTOR isoform X1 [K07203; EC 2.7.11.1]
* IKBKB (108540719): inhibitor of nuclear factor kappa-B kinase subunit beta isoform X1 [K07209; EC 2.7.11.10]
* PIK3R1 (108541175): phosphatidylinositol 3-kinase regulatory subunit alpha isoform X1 [K02649]
* SOCS1 (108541230): suppressor of cytokine signaling 1 [K04694]
* IRS4 (108541574): LOW QUALITY PROTEIN: insulin receptor substrate 4 [K17446]
* CACNA1B (108542921): voltage-dependent N-type calcium channel subunit alpha-1B isoform X1 [K04849]
* GCK (108544024): glucokinase isoform X1 [K12407; EC 2.7.1.2]
* CACNA1A (108544091): voltage-dependent P/Q-type calcium channel subunit alpha-1A [K04344]
* PKM (108544578): pyruvate kinase PKM isoform X1 [K00873; EC 2.7.1.40]
* PIK3CB (108544591): LOW QUALITY PROTEIN: phosphatidylinositol 4,5-bisphosphate 3-kinase catalytic subunit beta isoform [K00922; EC 2.7.1.153]
* HK3 (108544799): hexokinase-3 isoform X1 [K00844; EC 2.7.1.1]

## Compounds on the reference map, across all species
ATP; Pyruvate; D-Glucose; Calcium cation; Fatty acid; Potassium cation

## Diseases
* Type 2 diabetes mellitus (H00409)

## Related pathways
* Apoptosis; Insulin signaling pathway; Adipocytokine signaling pathway; Maturity onset diabetes of the young
